# C5-Branched dibasic acid metabolism - Fusarium graminearum
KEGG pathway fgr00660
Organism: Fusarium graminearum (Eukaryotes > Fungi > Ascomycetes > Sordariomycetes)
The steps and any description are KEGG's general ones. This genome's genes are matched to them by orthology.
Class: Metabolism > Carbohydrate metabolism

## Reactions
- D-erythro-3-Methylmalate <=> 2-Oxobutanoate. 2-Oxobutanoate + CO2 + NADH + H+ <=> D-erythro-3-Methylmalate + NAD+ (R00994, EC 1.1.1.85). Catalysed by 3-isopropylmalate dehydrogenase: FGSG_06675, FGSG_10671.
- Pyruvate => (S)-2-Acetolactate. (S)-2-Acetolactate + CO2 <=> 2 Pyruvate (R00226, EC 2.2.1.6). Catalysed by acetolactate synthase I/II/III large subunit: FGSG_01086; acetolactate synthase I/III small subunit: FGSG_06282.
- cis-Aconitate => Itaconate. cis-Aconitate <=> Itaconate + CO2 (R02243, EC 4.1.1.6). Catalysed by aconitate decarboxylase: FGSG_11140.
- (3S)-Citramalyl-CoA <=> Pyruvate. (3S)-Citramalyl-CoA <=> Acetyl-CoA + Pyruvate (R00237, EC 4.1.3.25). Catalysed by (S)-citramalyl-CoA lyase: FGSG_00440.
